(R)-mevalonate biosynthesis in Phaeomoniella chlamydospora

Class: Metabolic intermediate biosynthesis. Proteins placed by automatic annotation (unreviewed entries).

Sub-pathway: (R)-mevalonate from acetyl-CoA
Step 3 of 3: hydroxymethylglutaryl-CoA reductase (NADPH) (EC 1.1.1.34). Genes: UCRPC4_g05264 (A0A0G2GMH0)
  (R)-mevalonate + 2 NADP(+) + CoA = (3S)-3-hydroxy-3-methylglutaryl-CoA + 2 NADPH + 2 H(+) [RHEA:15989]
